Organism: Mus musculus (translated from human by orthology)

Regulation collected from pathway and interaction resources:
- Map3k1 acts on [this gene product] [PhosphoPoint, SPIKE; PMID 14743216, 17145710]
- Ar (Androgen receptor) regulates transcription of [this gene product] [HTRIdb; PMID 20610535]
- Binding partners, no direction known: Cftr [HINT, SPIKE; PMID 17110338, 26618866, 29924966, 17145710]; Gabarap [SPIKE; PMID 20562859]; Gabarapl1 [HINT, HuRI, IntAct, SPIKE; PMID 20562859, 32296183]; Gabarapl2 [HINT, HuRI, IntAct, Lit-BM-17, SPIKE; PMID 20562859, 21900206, 32296183]; Traf6 [HINT, SPIKE; PMID 14743216, 17353931, 17145710]

Target: Rcn2
Identifier: Q8BP92
Protein name: Reticulocalbin-2